Organism: Buttiauxella 3AFRM03, genome GCF_003675305.1 (Gammaproteobacteria); 10 of 12 orthologous groups of one pathway present.

- RlmE, 23S rRNA U2552 (ribose-2'-O)-methylase RlmE/FtsJ (COG0293; EC 2.1.1.166): D8682_RS18120 (WP_064543150.1, 209 aa)
- RlmF, 23S rRNA A1618 N6-methylase RlmF (COG3129; EC 2.1.1.181): D8682_RS07995 (WP_064548382.1, 313 aa)
- RlmH, 23S rRNA pseudoU1915 N3-methylase RlmH (COG1576; EC 2.1.1.177): D8682_RS09235 (WP_034456714.1, 156 aa)
- RlmJ, 23S rRNA A2030 N6-methylase RlmJ (COG2961; EC 2.1.1.266): D8682_RS16025 (WP_064542254.1, 280 aa)
- RlmK, 23S rRNA G2069 N7-methylase RlmK or C1962 C5-methylase RlmI (COG1092; EC 2.1.1.264): D8682_RS07345 (WP_064548142.1, 396 aa), D8682_RS07445 (WP_064548171.1, 705 aa)
- RlmL, 23S rRNA G2445 N2-methylase RlmL (COG0116; EC 2.1.1.173): D8682_RS07445 (WP_064548171.1, 705 aa)
- RlmM, 23S rRNA C2498 (ribose-2'-O)-methylase RlmM (COG2933; EC 2.1.1.186): D8682_RS20175 (WP_064543835.1, 366 aa)
- RlmN, 23S rRNA A2503 and tRNA A37 adenine C2-methylase RlmN (COG0820; EC 2.1.1.192): D8682_RS21570 (WP_064544455.1, 388 aa)
- RlhA, 23S rRNA C2501 and tRNA U34 5'-hydroxylation protein RlhA/YrrN/YrrO (COG0826): D8682_RS02050 (WP_121813370.1, 653 aa), D8682_RS18215 (WP_121814819.1, 294 aa), D8682_RS18220 (WP_064543176.1, 331 aa), D8682_RS23800 (WP_064545158.1, 453 aa)
- RluA, 23S rRNA- or tRNA-specific pseudouridine synthase RluA (COG0564; EC 5.4.99.28;EC 5.4.99.29): D8682_RS06590 (WP_167558332.1, 317 aa), D8682_RS19180 (WP_121814898.1, 219 aa), D8682_RS20235 (WP_064543856.1, 256 aa), D8682_RS21165 (WP_121815079.1, 326 aa), D8682_RS24395 (WP_121815368.1, 232 aa)
Not found in this genome: MrnC (COG1939), YhaM (COG3481)

Pathway or system: 23S rRNA modification.
